A KEGG organism pathway
Organism: Microbacterium testaceum (Prokaryotes > Bacteria > Actinomycetota > Microbacterium)
Genes are placed on KEGG's reference pathway by orthology. The organism may not use every step.

[Reactions]
L-Methionine => S-Adenosyl-L-methionine. Orthophosphate + Diphosphate + S-Adenosyl-L-methionine <=> ATP + L-Methionine + H2O (R00177, EC 2.5.1.6). Catalysed by S-adenosylmethionine synthetase: metK (MTES_3544).
cis-beta-D-Glucosyl-2-hydroxycinnamate => cis-2-Hydroxycinnamate. cis-beta-D-Glucosyl-2-hydroxycinnamate + H2O <=> cis-2-Hydroxycinnamate + D-Glucose (R04998, EC 3.2.1.21). Catalysed by beta-glucosidase: MTES_1715, MTES_1988, MTES_2035, MTES_2447, MTES_2855; beta-glucosidase: MTES_1223, MTES_1957.

Name of this pathway: Biosynthesis of various plant secondary metabolites - Microbacterium testaceum
KEGG pathway mts00999
Class: Metabolism > Biosynthesis of other secondary metabolites
